Manes.12G117800 targets
Manihot esculenta, PlantRegMap

Method: promoter scan with the factor's binding motif, no further support

Genes with the motif in their promoter (449):
Manes.01G251700, Manes.07G026800, Manes.01G159400, Manes.11G152300, Manes.05G189600, Manes.02G003300, Manes.14G033800, Manes.10G023600, Manes.06G147600, Manes.03G100000, Manes.12G052100, Manes.03G116000, Manes.12G120700, Manes.03G126400, Manes.09G005200, Manes.05G002500, Manes.S001100, Manes.09G105800, Manes.11G158100, Manes.17G099200, Manes.09G094700, Manes.03G205800, Manes.09G069100, Manes.14G001100, Manes.15G176400,
Manes.01G165500, Manes.09G174200, Manes.S076800, Manes.13G154400, Manes.01G040300, Manes.08G131900, Manes.08G140800, Manes.05G079600, Manes.15G100000, Manes.05G028200, Manes.18G052400, Manes.01G106500, Manes.13G077700, Manes.02G095600, Manes.16G104800, Manes.10G152100, Manes.18G082300, Manes.08G088100, Manes.08G112400, Manes.03G105800, Manes.01G064500, Manes.03G030900, Manes.15G042900, Manes.17G015500, Manes.08G022300,
Manes.18G026400, Manes.11G150600, Manes.10G151600, Manes.05G048900, Manes.05G200400, Manes.17G098100, Manes.12G137400, Manes.01G250800, Manes.02G119300, Manes.08G011600, Manes.02G005300, Manes.05G161100, Manes.06G112500, Manes.04G144500, Manes.14G155600, Manes.06G133800, Manes.12G045000, Manes.02G144100, Manes.16G020500, Manes.07G053300, Manes.08G027600, Manes.11G006100, Manes.12G012500, Manes.17G098400, Manes.06G164100,
Manes.05G130300, Manes.04G002400, Manes.15G184000, Manes.07G019800, Manes.11G086700, Manes.11G022400, Manes.12G143200, Manes.07G080700, Manes.02G121400, Manes.16G031600, Manes.18G116700, Manes.10G086600, Manes.09G073400, Manes.02G007500, Manes.15G047700, Manes.03G138600, Manes.01G163500, Manes.15G020900, Manes.15G052700, Manes.15G133400, Manes.11G062500, Manes.17G048300, Manes.05G147000, Manes.15G082400, Manes.14G160900,
Manes.S000600, Manes.02G045100, Manes.16G117000, Manes.16G020000, Manes.14G073100, Manes.03G048100, Manes.10G119700, Manes.16G076500, Manes.04G057900, Manes.01G090300, Manes.14G057100, Manes.10G028000, Manes.06G032000, Manes.04G030200, Manes.16G072400, Manes.05G084200, Manes.03G011500, Manes.06G146500, Manes.14G103800, Manes.08G108800, Manes.01G141500, Manes.07G019700, Manes.17G004200, Manes.09G142700, Manes.18G058200,
Manes.11G006700, Manes.13G124900, Manes.17G072300, Manes.09G036700, Manes.02G166000, Manes.09G173300, Manes.09G044700, Manes.09G020000, Manes.01G263500, Manes.02G140300, Manes.16G126200, Manes.14G043300, Manes.02G080900, Manes.02G211300, Manes.03G201600, Manes.05G030000, Manes.07G115200, Manes.15G033700, Manes.03G029000, Manes.04G029500, Manes.17G049600, Manes.04G011600, Manes.18G086700, Manes.17G020700, Manes.01G141800,
Manes.11G062300, Manes.S109900, Manes.09G153900, Manes.15G158800, Manes.18G070400, Manes.04G040300, Manes.14G150200, Manes.17G020100, Manes.17G042100, Manes.08G127200, Manes.18G045200, Manes.09G111400, Manes.08G098400, Manes.18G092500, Manes.08G119500, Manes.03G095500, Manes.09G170400, Manes.04G150900, Manes.05G173800, Manes.08G148300, Manes.09G024300, Manes.02G179000, Manes.15G075400, Manes.03G072900, Manes.14G080200,
Manes.S003100, Manes.08G043100, Manes.03G090600, Manes.07G021600, Manes.11G000900, Manes.01G085800, Manes.09G064900, Manes.14G001200, Manes.05G187400, Manes.08G145400, Manes.11G011900, Manes.09G007900, Manes.06G007400, Manes.12G111700, Manes.09G011300, Manes.10G044100, Manes.03G090700, Manes.08G132700, Manes.10G138200, Manes.03G202900, Manes.15G131800, Manes.05G031600, Manes.05G123700, Manes.07G093600, Manes.02G162000,
Manes.15G000800, Manes.05G186600, Manes.04G101000, Manes.18G020000, Manes.09G092900, Manes.02G005800, Manes.13G125100, Manes.02G106500, Manes.08G097000, Manes.12G062300, Manes.05G147200, Manes.03G113800, Manes.18G019900, Manes.12G157400, Manes.18G015800, Manes.09G049400, Manes.01G011800, Manes.09G102100, Manes.12G046700, Manes.08G027800, Manes.08G065800, Manes.03G042000, Manes.06G070800, Manes.17G123700, Manes.05G137000,
Manes.04G139300, Manes.09G009000, Manes.11G093400, Manes.01G012600, Manes.04G135200, Manes.01G083500, Manes.15G142000, Manes.13G155400, Manes.12G024200, Manes.04G013700, Manes.06G049400, Manes.14G045600, Manes.08G004500, Manes.S010500, Manes.06G120200, Manes.14G173500, Manes.10G122100, Manes.16G129900, Manes.11G066800, Manes.15G085900, Manes.06G168000, Manes.05G064100, Manes.S107600, Manes.03G070000, Manes.11G030200,
Manes.09G066900, Manes.13G060600, Manes.15G019500, Manes.17G032900, Manes.01G232800, Manes.03G008400, Manes.17G021400, Manes.15G189300, Manes.14G100400, Manes.01G220500, Manes.16G027200, Manes.02G081000, Manes.04G023400, Manes.16G022700, Manes.11G143000, Manes.01G163600, Manes.17G083100, Manes.01G155600, Manes.16G062100, Manes.10G143600, Manes.09G139100, Manes.12G117000, Manes.04G046000, Manes.13G121900, Manes.01G243000,
Manes.15G101300, Manes.09G164000, Manes.04G012800, Manes.13G059000, Manes.01G147900, Manes.08G015400, Manes.12G156700, Manes.17G051600, Manes.11G051200, Manes.05G094600, Manes.05G082700, Manes.10G100000, Manes.15G160900, Manes.02G111200, Manes.08G076500, Manes.08G002500, Manes.02G210700, Manes.10G153200, Manes.09G187900, Manes.03G064400, Manes.11G156300, Manes.05G090400, Manes.02G032500, Manes.15G002400, Manes.17G088500,
Manes.02G153900, Manes.03G092400, Manes.04G157600, Manes.03G079600, Manes.14G159600, Manes.09G005300, Manes.06G128200, Manes.01G067900, Manes.S034300, Manes.01G165800, Manes.16G042000, Manes.02G195000, Manes.05G147600, Manes.03G109700, Manes.11G005100, Manes.16G039900, Manes.05G014400, Manes.10G144400, Manes.08G120400, Manes.12G128500, Manes.15G072400, Manes.07G080500, Manes.14G062200, Manes.03G005700, Manes.02G163500,
Manes.02G217600, Manes.09G133700, Manes.02G050000, Manes.11G084000, Manes.05G122700, Manes.09G098700, Manes.14G134400, Manes.06G109400, Manes.11G119800, Manes.01G228300, Manes.01G053500, Manes.12G072000, Manes.08G015800, Manes.16G011800, Manes.10G111600, Manes.15G022200, Manes.09G091200, Manes.07G086500, Manes.09G009200, Manes.08G122300, Manes.10G018700, Manes.02G010500, Manes.05G194400, Manes.01G121300, Manes.04G126800,
Manes.16G133400, Manes.15G075000, Manes.04G075900, Manes.18G080100, Manes.01G118100, Manes.12G130300, Manes.03G029700, Manes.14G054800, Manes.12G017600, Manes.10G110800, Manes.13G029400, Manes.13G152900, Manes.03G091300, Manes.03G193100, Manes.02G004400, Manes.14G036300, Manes.05G187300, Manes.12G053400, Manes.06G134400, Manes.13G096500, Manes.10G093200, Manes.16G034000, Manes.04G079600, Manes.09G129500, Manes.01G230800,
Manes.03G010400, Manes.17G069000, Manes.18G122100, Manes.03G137400, Manes.17G091500, Manes.16G017900, Manes.09G123100, Manes.14G046200, Manes.11G011100, Manes.09G135800, Manes.10G152400, Manes.06G099300, Manes.16G059400, Manes.08G079000, Manes.03G061000, Manes.05G137100, Manes.13G051100, Manes.11G077400, Manes.05G072200, Manes.05G149400, Manes.04G126000, Manes.09G079200, Manes.06G136700, Manes.S031400, Manes.11G056400,
Manes.11G118200, Manes.03G047100, Manes.11G079700, Manes.06G061400, Manes.13G029300, Manes.05G050600, Manes.08G048500, Manes.01G117800, Manes.06G034100, Manes.04G069200, Manes.02G154000, Manes.09G044300, Manes.13G153900, Manes.16G031300, Manes.17G025900, Manes.18G006900, Manes.14G074000, Manes.05G149500, Manes.09G079700, Manes.15G187600, Manes.16G047500, Manes.04G025900, Manes.12G115900, Manes.17G006600, Manes.03G211600,
Manes.07G066400, Manes.17G041400, Manes.11G000800, Manes.10G007800, Manes.14G031400, Manes.14G165900, Manes.12G035600, Manes.06G069900, Manes.14G114100, Manes.06G138200, Manes.09G031800, Manes.11G131400, Manes.06G069000, Manes.14G099500, Manes.16G098500, Manes.08G122900, Manes.08G141700, Manes.16G121700, Manes.04G030700, Manes.06G047200, Manes.01G138400, Manes.14G001000, Manes.08G050600, Manes.01G250100
